Glycerophospholipid metabolism - Erysipelothrix larvae
KEGG pathway erl00564
Organism: Erysipelothrix larvae (Prokaryotes > Bacteria > other Bacillota > Erysipelothrix)
Derived from the reference map by orthology, which does not show that the pathway is active here.
Class: Metabolism > Lipid metabolism

[Reactions]
- Phosphatidate => CDP-diacylglycerol. CTP + Phosphatidate <=> Diphosphate + CDP-diacylglycerol (R01799, EC 2.7.7.41). Catalysed by phosphatidate cytidylyltransferase: AOC36_04175.
- 1,2-Diacyl-sn-glycerol => Phosphatidate. ATP + 1,2-Diacyl-sn-glycerol <=> ADP + Phosphatidate (R02240, EC 2.7.1.107). Catalysed by diacylglycerol kinase (ATP): AOC36_09440, AOC36_08535, AOC36_08555.
- sn-Glycerol 3-phosphate <=> Glycerone phosphate. sn-Glycerol 3-phosphate + NAD+ <=> Glycerone phosphate + NADH + H+ (R00842, EC 1.1.1.94). Catalysed by glycerol-3-phosphate dehydrogenase (NAD(P)+): AOC36_04950.
- 1-Acyl-sn-glycerol 3-phosphate => Phosphatidate. Phosphatidate + CoA <=> 1-Acyl-sn-glycerol 3-phosphate + Acyl-CoA (R02241, EC 2.3.1.51). Catalysed by 1-acyl-sn-glycerol-3-phosphate acyltransferase: AOC36_10490.
- sn-Glycerol 3-phosphate <=> Glycerone phosphate. sn-Glycerol 3-phosphate + NADP+ <=> Glycerone phosphate + NADPH + H+ (R00844, EC 1.1.1.94). Catalysed by glycerol-3-phosphate dehydrogenase (NAD(P)+): AOC36_04950.
- sn-Glycerol 3-phosphate => 1-Acyl-sn-glycerol 3-phosphate. Acyl phosphate + sn-Glycerol 3-phosphate <=> 1-Acyl-sn-glycerol 3-phosphate + Orthophosphate (R12241, EC 2.3.1.275). Catalysed by acyl phosphate:glycerol-3-phosphate acyltransferase: AOC36_04650.
- CDP-diacylglycerol => Phosphatidylglycerophosphate. CDP-diacylglycerol + sn-Glycerol 3-phosphate <=> CMP + Phosphatidylglycerophosphate (R01801, EC 2.7.8.5). Catalysed by CDP-diacylglycerol---glycerol-3-phosphate 3-phosphatidyltransferase: AOC36_04290.
- Phosphatidylglycerophosphate => Phosphatidylglycerol. Phosphatidylglycerophosphate + H2O <=> Phosphatidylglycerol + Orthophosphate (R02029, EC 3.1.3.27). Catalysed by phosphatidylglycerophosphatase C: AOC36_00370.
- Phosphatidylglycerol => Cardiolipin. 2 Phosphatidylglycerol <=> Cardiolipin + Glycerol (R07390, EC 2.7.8.-). Catalysed by cardiolipin synthase A/B: AOC36_01095.
